phaeogem Schizocladia ischiensis: NADPH repair (prokaryotes)
Organism: Schizocladia ischiensis
4 reactions and 5 genes.

1. RXN-20456
   NADPH + H2O -> (R)-NADPHX  (cytosol)

2. (6R)-6beta-hydroxy-1,4,5,6-tetrahydronicotinamide-adenine-dinucleotide-phosphate 6-epimerase
   (R)-NADPHX -> (S)-NADPHX  (cytosol)
   Genes: (S_ischiensis_contig3_9027_1) or (S_ischiensis_contig40_12353_1) or (S_ischiensis_contig22_6748_1) or (S_ischiensis_contig22_6748_1 and S_ischiensis_contig6_16641_1)

3. (6S)-6beta-hydroxy-1,4,5,6-tetrahydronicotinamide-adenine-dinucleotide-phosphate hydro-lyase (ADP-hydrolysing; NADPH-forming)
   (S)-NADPHX + ADP -> NADPH + AMP + phosphate + H+  (cytosol)
   Genes: S_ischiensis_contig1_580_1

4. RXN-20457
   NADPH + H2O -> (S)-NADPHX  (cytosol)

Genes: S_ischiensis_contig1_580_1, S_ischiensis_contig3_9027_1, S_ischiensis_contig40_12353_1, S_ischiensis_contig22_6748_1, S_ischiensis_contig6_16641_1